# RNA biosynthesis > RNA polymerase II-dependent transcription > transcription co-activation > MEDIATOR complex > middle module > component MED21

Organism: Fragaria vesca
Source: MapMan bin assignment (PLAZA 5.0)

Genes assigned to this bin (2):
- FvH4_3g18180
- FvH4_4g21200

Identifier: 15.3.4.4.2.5
Parent bin: RNA biosynthesis > RNA polymerase II-dependent transcription > transcription co-activation > MEDIATOR complex > middle module
